One subsystem of 93221.13 (emmamglass/ProbioticsAndWomensHealth), a genome-scale metabolic model of Pandoraea pulmonicola: 3 reactions and 2 genes.
The model file names no subsystems; reactions are grouped by the subsystem or pathway that their identifiers have in BiGG, VMH, KEGG or MetaCyc, so a group may be only a fragment of its pathway.

- 3-Dimethylallyl-4-hydroxyphenylpyruvate + O2 → 3-Dimethylallyl-4-hydroxymandelic acid + CO2 in the cytosol. rxn04579 (EC 1.13.11.83), encoded by ag:AAF67511.
- O2 + 3-Dimethylallyl-4-hydroxymandelic acid → 3-Dimethylallyl-4-hydroxybenzoate + H2O + CO2 in the cytosol. rxn07160 (EC 1.13.12.23), encoded by ag:AAF67511.
- Descarbamoylnovobiocin + Carbamoylphosphate ⇌ Novobiocin + Phosphate in the cytosol. rxn04588 (EC 2.1.3.12), encoded by ag:AAF67507.

Genes: ag:AAF67511, ag:AAF67507

Subsystem: Novobiocin biosynthesis